L-cysteine biosynthesis in Pseudomonas panipatensis

Class: Amino-acid biosynthesis. Proteins placed by automatic annotation (unreviewed entries).

Sub-pathway: L-cysteine from L-serine
Step 2 of 2: cysteine synthase (EC 2.5.1.47). Genes: SAMN05216272_104233 (A0A1G8GFN9), SAMN05216272_104431 (A0A1G8GR93)
  O-acetyl-L-serine + hydrogen sulfide = L-cysteine + acetate [RHEA:14829]
